Protein lipoylation via exogenous pathway in Aciduliprofundum boonei T469

Class: Protein modification. Proteins placed by automatic annotation (unreviewed entries).

Sub-pathway: protein N(6)-(lipoyl)lysine from lipoate
Step 1 of 2: lipoate--protein ligase (EC 6.3.1.20). Genes: Aboo_1107 (D3T9Y7)
  L-lysyl-[lipoyl-carrier protein] + (R)-lipoate + ATP = N(6)-[(R)-lipoyl]-L-lysyl-[lipoyl-carrier protein] + AMP + diphosphate + H(+) [RHEA:49288]
